Organism: Streptococcus downei MFe28. Proteins placed by automatic annotation (unreviewed entries).

Member: glucosamine-1-phosphate N-acetyltransferase (EC 2.3.1.157); UDP-N-acetylglucosamine diphosphorylase (EC 2.7.7.23). Genes: glmU (NCTC11391_02035, A0A380JFX7)
  alpha-D-glucosamine 1-phosphate + acetyl-CoA = N-acetyl-alpha-D-glucosamine 1-phosphate + CoA + H(+) [RHEA:13725]
  N-acetyl-alpha-D-glucosamine 1-phosphate + UTP + H(+) = UDP-N-acetyl-alpha-D-glucosamine + diphosphate [RHEA:13509]

Pathway: LPS lipid A biosynthesis (bacterial outer membrane biogenesis) in Streptococcus downei MFe28.
